Phosphate and sulfur in Streptomyces avermitilis MA 4680 NBRC 14893
Subsystem of EMBL GEMs Streptomyces avermitilis MA 4680 NBRC 14893, a genome-scale metabolic model of Streptomyces avermitilis MA 4680 NBRC 14893. It holds 8 reactions and 2 genes.
The model file names no subsystems; reactions are grouped by the subsystem or pathway that their identifiers have in BiGG, VMH, KEGG or MetaCyc, so a group may be only a fragment of its pathway.

1. FMN dependent monooxygenase  ethanesulfonate (FDMO1)
   O2 + Ethanesulfonate + Flavin mononucleotide reduced -> Acetaldehyde + FMN + H+ + H2O + Sulfite  (cytosol)
   Genes: WP_010983000.1

2. Sulfite reductase  NADPH2 (SULR_1), EC 1.8.1.2
   4 H+ + 3 NADPH + Sulfite -> 3 H2O + Hydrogen sulfide + 3 NADP+  (cytosol)
   Genes: WP_010982013.1

3. FmnRD dependent monooxygenase  methanesulfonate (FDMO_1)
   Methanesulfonate + O2 + Flavin mononucleotide reduced -> Formaldehyde + FMN + H+ + H2O + Sulfite  (cytosol)
   Genes: WP_010983000.1

4. FMN dependent monooxygenase  butanesulfonate (FDMO2_1)
   O2 + Butanesulfonate + Flavin mononucleotide reduced -> Butanal + FMN + H+ + H2O + Sulfite  (cytosol)
   Genes: WP_010983000.1

5. FMN dependent monooxygenase  hexanesulfonate (FDMO3_1)
   O2 + Flavin mononucleotide reduced + Hexanesulfonate -> FMN + H+ + H2O + Sulfite + Hexanal  (cytosol)
   Genes: WP_010983000.1

6. FMN dependent monooxygenase  taurine (FDMO4_1)
   O2 + Taurine + Flavin mononucleotide reduced -> FMN + H+ + H2O + Sulfite + Aminoacetaldehyde  (cytosol)
   Genes: WP_010983000.1

7. FMN dependent monooxygenase  sulfoacetate (FDMO5_1)
   O2 + Flavin mononucleotide reduced + Sulfoacetate -> FMN + Glyoxylate + H+ + H2O + Sulfite  (cytosol)
   Genes: WP_010983000.1

8. FMN dependent monooxygenase  isethionate (FDMO6_1)
   O2 + Flavin mononucleotide reduced + Isethionate -> FMN + Glycolaldehyde + H+ + H2O + Sulfite  (cytosol)
   Genes: WP_010983000.1